Selenocysteinyl-tRNA(Sec) biosynthesis in Kocuria sediminis

Class: Aminoacyl-tRNA biosynthesis. Proteins placed by automatic annotation (unreviewed entries).

Sub-pathway: L-seryl-tRNA(Sec) from L-serine and tRNA(Sec)
Step 1 of 1: serine--tRNA ligase (EC 6.1.1.11). Genes: serS (GMA12_12635, A0A6N8GSS6)
  tRNA(Sec) + L-serine + ATP = L-seryl-tRNA(Sec) + AMP + diphosphate + H(+) [RHEA:42580]
  tRNA(Ser) + L-serine + ATP = L-seryl-tRNA(Ser) + AMP + diphosphate + H(+) [RHEA:12292]

Sub-pathway: selenocysteinyl-tRNA(Sec) from L-seryl-tRNA(Sec) (bacterial route)
Step 1 of 1: L-seryl-tRNA(Sec) selenium transferase (EC 2.9.1.1). Genes: selA (GMA12_13945, A0A6N8GTI0)
  L-seryl-tRNA(Sec) + selenophosphate + H(+) = L-selenocysteinyl-tRNA(Sec) + phosphate [RHEA:22728]
